Enzyme classification > EC_4 lyases
Triticum aestivum, MapMan bin assignment (PLAZA 5.0)

Identifier: 50.4
Parent bin: Enzyme classification
Child terms with annotated genes: Enzyme classification > EC_4 lyases > EC_4.1 carbon-carbon lyase (5); Enzyme classification > EC_4 lyases > EC_4.2 carbon-oxygen lyase (42); Enzyme classification > EC_4 lyases > EC_4.3 carbon-nitrogen lyase (70); Enzyme classification > EC_4 lyases > EC_4.4 carbon-sulfur lyase (5)

Enzyme classification > EC_4 lyases > EC_4.1 carbon-carbon lyase (5):
TraesCS2A03G0138000 TraesCS3B03G0276200 TraesCS5A03G0021800 TraesCS7A03G0134200 TraesCS7A03G0134500

Enzyme classification > EC_4 lyases > EC_4.2 carbon-oxygen lyase (42):
LOC123045158, LOC123133530, TraesCS2D03G0016200, TraesCS2D03G0292000, LOC123058756, TraesCS2D03G0292100, TraesCS6B03G0214200, TraesCSU03G0029600, LOC123145589, LOC123119121, LOC123102003, TraesCS4A03G0924900, TraesCS2A03G1120600, LOC123110114, LOC123120895, LOC123106352, LOC123138346, TraesCS2D03G0016000, LOC123078733, TraesCS2D03G0014000, TraesCS7D03G0203600, LOC123191473, LOC123165975, LOC123067527, LOC123081535,
LOC123093398, LOC123149998, LOC123181007, LOC123074951, LOC123119125, TraesCS2B03G0137300, LOC123128466, TraesCS3A03G0620300, LOC123110113, TraesCSU03G0464400, LOC123042583, LOC123043048, LOC123050894, LOC123098670, LOC123065891, TraesCSU03G0414200, LOC123101998

Enzyme classification > EC_4 lyases > EC_4.3 carbon-nitrogen lyase (70):
LOC123184563, LOC123127305, TraesCS3B03G1394400, TraesCS1A03G1063000, LOC123048540, LOC123105040, LOC123107000, LOC123051336, LOC123106826, LOC123058613, LOC123168049, LOC123160513, LOC123168416, LOC123125521, TraesCS7B03G0107900, LOC123113252, LOC123116120, LOC123074663, LOC123065725, LOC123169112, TraesCS7A03G0326000, LOC123066764, LOC123120300, LOC123121401, LOC123059447,
LOC123111837, LOC123181559, LOC123097980, TraesCSU03G0486400, LOC123066766, LOC123040425, LOC123103625, LOC123044226, TraesCS5B03G0832600, LOC123052107, LOC123152290, LOC123169002, TraesCS2B03G0729900, LOC123075755, LOC123184997, LOC123044228, LOC123092675, LOC123121398, LOC123164502, LOC123170505, TraesCS2A03G0640600, LOC123051338, LOC123040424, LOC123187965, LOC123049012,
LOC123051339, TraesCS7A03G0326400, LOC123122848, LOC123177020, LOC123113335, LOC123168296, TraesCS7D03G0314900, LOC123111230, LOC123070465, LOC123071348, TraesCSU03G0429100, LOC123167582, LOC123130527, LOC780568, LOC123058478, TraesCS3D03G1111900, LOC123116938, LOC123176271, LOC123059446, LOC123074803

Enzyme classification > EC_4 lyases > EC_4.4 carbon-sulfur lyase (5):
LOC123149202, TraesCS2B03G0154500, LOC543470, LOC123165334, LOC123177566
